# Lipoic acid metabolism - Chryseobacterium camelliae
KEGG pathway ccab00785
Organism: Chryseobacterium camelliae (Prokaryotes > Bacteria > Bacteroidota > Chryseobacterium)
Genes are placed on KEGG's reference pathway by orthology. The organism may not use every step.
Class: Metabolism > Metabolism of cofactors and vitamins

[Pyruvate oxidation, pyruvate => acetyl-CoA (module M00307, complete in this genome)]
(1) Pyruvate + Thiamin diphosphate => 2-(alpha-Hydroxyethyl)thiamine diphosphate. Pyruvate + Thiamin diphosphate <=> 2-(alpha-Hydroxyethyl)thiamine diphosphate + CO2 (R00014, EC 1.2.4.1). Catalysed by pyruvate dehydrogenase E1 component subunit alpha: pdhA (PFY12_01500); pyruvate dehydrogenase E1 component subunit beta: PFY12_05830.
(2) 2-(alpha-Hydroxyethyl)thiamine diphosphate + Enzyme N6-(lipoyl)lysine <=> [Dihydrolipoyllysine-residue acetyltransferase] S-acetyldihydrolipoyllysine + Thiamin diphosphate (R03270, EC 1.2.4.1). Catalysed by pyruvate dehydrogenase E1 component subunit alpha: pdhA; pyruvate dehydrogenase E1 component subunit beta: PFY12_05830.
(3) [Dihydrolipoyllysine-residue acetyltransferase] S-acetyldihydrolipoyllysine => Acetyl-CoA + Enzyme N6-(dihydrolipoyl)lysine. Acetyl-CoA + Enzyme N6-(dihydrolipoyl)lysine <=> CoA + [Dihydrolipoyllysine-residue acetyltransferase] S-acetyldihydrolipoyllysine (R02569, EC 2.3.1.12). Catalysed by pyruvate dehydrogenase E2 component (dihydrolipoyllysine-residue acetyltransferase): PFY12_01505.
  Alternative to steps 1-3: Pyruvate => Acetyl-CoA. Pyruvate + CoA + NAD+ <=> Acetyl-CoA + CO2 + NADH + H+ (R00209, EC 1.2.1.104). Catalysed by pyruvate dehydrogenase E1 component subunit alpha: pdhA; pyruvate dehydrogenase E1 component subunit beta: PFY12_05830; dihydrolipoyl dehydrogenase: lpdA (PFY12_02825), lpdA (PFY12_03855); pyruvate dehydrogenase E2 component (dihydrolipoyllysine-residue acetyltransferase): PFY12_01505.
(4) Enzyme N6-(dihydrolipoyl)lysine <=> Enzyme N6-(lipoyl)lysine. Enzyme N6-(dihydrolipoyl)lysine + NAD+ <=> Enzyme N6-(lipoyl)lysine + NADH + H+ (R07618, EC 1.8.1.4). Catalysed by dihydrolipoyl dehydrogenase: lpdA.

[Lipoic acid biosynthesis, plants and bacteria, octanoyl-ACP => dihydrolipoyl-E2/H (module M00881, complete in this genome)]
(1) Octanoyl-[acp] => [Lipoyl-carrier protein E2]-N6-octanoyl-L-lysine. Octanoyl-[acp] + Lipoyl-carrier protein E2 <=> [Lipoyl-carrier protein E2]-N6-octanoyl-L-lysine + Acyl-carrier protein (R12427, EC 2.3.1.181). Catalysed by lipoyl(octanoyl) transferase: lipB (PFY12_15685).
(2) [Lipoyl-carrier protein E2]-N6-octanoyl-L-lysine => Enzyme N6-(dihydrolipoyl)lysine. [Lipoyl-carrier protein E2]-N6-octanoyl-L-lysine + [Fe-S] cluster scaffold protein carrying a [4Fe-4S]2+ cluster + 2 S-Adenosyl-L-methionine + 2 Reduced [2Fe-2S] ferredoxin + 8 H+ <=> Enzyme N6-(dihydrolipoyl)lysine + [Fe-S] cluster scaffold protein + 2 Hydrogen sulfide + 4 Fe2+ + 2 L-Methionine + 2 5'-Deoxyadenosine + 2 Oxidized [2Fe-2S] ferredoxin (R12423, EC 2.8.1.8). Catalysed by lipoyl synthase: lipA (PFY12_14220).
(3) From the substrate of step 1: Octanoyl-[acp] => [Glycine cleavage system H]-N6-octanoyl-L-lysine. Octanoyl-[acp] + Glycine cleavage system H <=> [Glycine cleavage system H]-N6-octanoyl-L-lysine + Acyl-carrier protein (R12428, EC 2.3.1.181). Catalysed by lipoyl(octanoyl) transferase: lipB.
(4) [Glycine cleavage system H]-N6-octanoyl-L-lysine => Dihydrolipoylprotein. [Glycine cleavage system H]-N6-octanoyl-L-lysine + [Fe-S] cluster scaffold protein carrying a [4Fe-4S]2+ cluster + 2 S-Adenosyl-L-methionine + 2 Reduced [2Fe-2S] ferredoxin + 8 H+ <=> Dihydrolipoylprotein + [Fe-S] cluster scaffold protein + 2 Hydrogen sulfide + 4 Fe2+ + 2 L-Methionine + 2 5'-Deoxyadenosine + 2 Oxidized [2Fe-2S] ferredoxin (R12424, EC 2.8.1.8). Catalysed by lipoyl synthase: lipA.

[Glycine cleavage system (module M00621, complete in this genome)]
(1) Glycine + Lipoylprotein <=> [Protein]-S8-aminomethyldihydrolipoyllysine + CO2 (R03425, EC 1.4.4.2). Catalysed by glycine cleavage system P protein (glycine dehydrogenase): gcvP (PFY12_03240).
(2) [Protein]-S8-aminomethyldihydrolipoyllysine + Tetrahydrofolate <=> Dihydrolipoylprotein + 5,10-Methylenetetrahydrofolate + Ammonia (R04125, EC 2.1.2.10). Catalysed by glycine cleavage system T protein (aminomethyltransferase): gcvT (PFY12_15915).
(3) Dihydrolipoylprotein <=> Lipoylprotein. Dihydrolipoylprotein + NAD+ <=> Lipoylprotein + NADH + H+ (R03815, EC 1.8.1.4). Catalysed by dihydrolipoyl dehydrogenase: lpdA.
(4) From the substrate of step 2: Glycine + Tetrahydrofolate => Ammonia + 5,10-Methylenetetrahydrofolate. Glycine + Tetrahydrofolate + NAD+ <=> 5,10-Methylenetetrahydrofolate + Ammonia + CO2 + NADH + H+ (R01221, EC 1.4.1.27). Catalysed by glycine cleavage system P protein (glycine dehydrogenase): gcvP; dihydrolipoyl dehydrogenase: lpdA; glycine cleavage system T protein (aminomethyltransferase): gcvT; glycine cleavage system H protein: gcvH (PFY12_12045).

[Further reactions]
  2-Oxoglutarate + Thiamin diphosphate => 3-Carboxy-1-hydroxypropyl-ThPP. 2-Oxoglutarate + Thiamin diphosphate <=> 3-Carboxy-1-hydroxypropyl-ThPP + CO2 (R00621, EC 1.2.4.2). Catalysed by 2-oxoglutarate dehydrogenase E1 component: PFY12_01005.
  3-Carboxy-1-hydroxypropyl-ThPP + Enzyme N6-(lipoyl)lysine <=> [Dihydrolipoyllysine-residue succinyltransferase] S-succinyldihydrolipoyllysine + Thiamin diphosphate (R03316, EC 1.2.4.2). Catalysed by 2-oxoglutarate dehydrogenase E1 component: PFY12_01005.
  Links Thiamin diphosphate + 3-Methyl-2-oxobutanoic acid and 2-Methyl-1-hydroxypropyl-ThPP. 3-Methyl-2-oxobutanoic acid + Thiamin diphosphate <=> 2-Methyl-1-hydroxypropyl-ThPP + CO2 (R07599, EC 1.2.4.4). Catalysed by 2-oxoisovalerate dehydrogenase E1 component: PFY12_15235.
  Links 2-Methyl-1-hydroxypropyl-ThPP + Enzyme N6-(lipoyl)lysine and Thiamin diphosphate + [Dihydrolipoyllysine-residue (2-methylpropanoyl)transferase] S-(2-methylpropanoyl)dihydrolipoyllysine. 2-Methyl-1-hydroxypropyl-ThPP + Enzyme N6-(lipoyl)lysine <=> [Dihydrolipoyllysine-residue (2-methylpropanoyl)transferase] S-(2-methylpropanoyl)dihydrolipoyllysine + Thiamin diphosphate (R07600, EC 1.2.4.4). Catalysed by 2-oxoisovalerate dehydrogenase E1 component: PFY12_15235.
  Links Thiamin diphosphate + 4-Methyl-2-oxopentanoate and 3-Methyl-1-hydroxybutyl-ThPP. 4-Methyl-2-oxopentanoate + Thiamin diphosphate <=> 3-Methyl-1-hydroxybutyl-ThPP + CO2 (R07601, EC 1.2.4.4). Catalysed by 2-oxoisovalerate dehydrogenase E1 component: PFY12_15235.
  Links 3-Methyl-1-hydroxybutyl-ThPP + Enzyme N6-(lipoyl)lysine and Thiamin diphosphate + [Dihydrolipoyllysine-residue (2-methylpropanoyl)transferase] S-(3-methylbutanoyl)dihydrolipoyllysine. 3-Methyl-1-hydroxybutyl-ThPP + Enzyme N6-(lipoyl)lysine <=> [Dihydrolipoyllysine-residue (2-methylpropanoyl)transferase] S-(3-methylbutanoyl)dihydrolipoyllysine + Thiamin diphosphate (R07602, EC 1.2.4.4). Catalysed by 2-oxoisovalerate dehydrogenase E1 component: PFY12_15235.
  Links Thiamin diphosphate + (S)-3-Methyl-2-oxopentanoic acid and 2-Methyl-1-hydroxybutyl-ThPP. (S)-3-Methyl-2-oxopentanoic acid + Thiamin diphosphate <=> 2-Methyl-1-hydroxybutyl-ThPP + CO2 (R07603, EC 1.2.4.4). Catalysed by 2-oxoisovalerate dehydrogenase E1 component: PFY12_15235.
  Links 2-Methyl-1-hydroxybutyl-ThPP + Enzyme N6-(lipoyl)lysine and Thiamin diphosphate + [Dihydrolipoyllysine-residue (2-methylpropanoyl)transferase] S-(2-methylbutanoyl)dihydrolipoyllysine. 2-Methyl-1-hydroxybutyl-ThPP + Enzyme N6-(lipoyl)lysine <=> [Dihydrolipoyllysine-residue (2-methylpropanoyl)transferase] S-(2-methylbutanoyl)dihydrolipoyllysine + Thiamin diphosphate (R07604, EC 1.2.4.4). Catalysed by 2-oxoisovalerate dehydrogenase E1 component: PFY12_15235.
  [Dihydrolipoyllysine-residue succinyltransferase] S-glutaryldihydrolipoyllysine => Enzyme N6-(dihydrolipoyl)lysine + Glutaryl-CoA. Glutaryl-CoA + Enzyme N6-(dihydrolipoyl)lysine <=> CoA + [Dihydrolipoyllysine-residue succinyltransferase] S-glutaryldihydrolipoyllysine (R02571, EC 2.3.1.61). Catalysed by 2-oxoglutarate dehydrogenase E2 component (dihydrolipoamide succinyltransferase): odhB (PFY12_01010), PFY12_01065.
  [Dihydrolipoyllysine-residue succinyltransferase] S-succinyldihydrolipoyllysine => Succinyl-CoA + Enzyme N6-(dihydrolipoyl)lysine. Succinyl-CoA + Enzyme N6-(dihydrolipoyl)lysine <=> CoA + [Dihydrolipoyllysine-residue succinyltransferase] S-succinyldihydrolipoyllysine (R02570, EC 2.3.1.61). Catalysed by 2-oxoglutarate dehydrogenase E2 component (dihydrolipoamide succinyltransferase): odhB, PFY12_01065.

[Modules complete in this genome]
  Glycine cleavage system (M00621)
  Pyruvate oxidation, pyruvate => acetyl-CoA (M00307)
  Lipoic acid biosynthesis, plants and bacteria, octanoyl-ACP => dihydrolipoyl-E2/H (M00881)
